# Two-component system - Shigella boydii CDC 3083-94 (serotype 18)
KEGG pathway sbc02020
Organism: Shigella boydii CDC 3083-94 (serotype 18) (Prokaryotes > Bacteria > Enterobacteria > Shigella)
Projected from a reference pathway through KEGG orthologs, so not all of it need apply to this organism.
Class: Environmental Information Processing > Signal transduction

[Interactions and regulation (reference wiring, genes placed by orthology)]
  Orthophosphate is linked to phoR (relation type not given).
  phoR activates phoB by phosphorylation.
  Nitrate/Nitrite is linked to narX and narQ (relation type not given).
  narX activates narL by phosphorylation.
  narL represses expression of frdA, frdB, frdC and frdD.
  narL induces expression of narH, narJ, narI, fdnH and fdnI.
  narQ activates narP and narL by phosphorylation.
  narP induces expression of fdnH and fdnI.
  Magnesium cation is linked to phoQ (relation type not given).
  phoQ activates phoP by phosphorylation.
  phoP induces expression of SbBS512_A0243 [phoN]/SbBS512_A0006 [phoN].
  Polymyxin B is linked to phoQ (relation type not given).
  Potassium cation is linked to envZ (relation type not given).
  envZ activates ompR by phosphorylation.
  ompR induces expression of ompC and ompF.
  D-Glucose 6-phosphate is linked to uhpC (relation type not given).
  uhpC activates uhpB.
  uhpB activates uhpA by phosphorylation.
  uhpA induces expression of uhpT.
  rstB activates rstA by phosphorylation.
  cpxA activates cpxR by phosphorylation.
  cpxR induces expression of degP and SbBS512_E3265 [mzrA].
  SbBS512_E3265 [mzrA] activates envZ.
  creC activates creB by phosphorylation.
  D-Glucose is linked to the complex of rcsC + rcsF (relation type not given).
  The complex of rcsC + rcsF activates yojN by phosphorylation.
  yojN activates the complex of rcsA + rcsB by phosphorylation.
  sdiA activates uvrY.
  csrA induces expression of barA.
  barA activates uvrY by phosphorylation.
  baeS activates baeR by phosphorylation.
  baeR induces expression of mdtD.
  baeR represses expression of mdtA, mdtB and mdtC.
  evgS activates evgA by phosphorylation.
  evgA represses expression of emrK and emrY.
  fimZ induces expression of ampC.
  Trimethylamine N-oxide is linked to torS (relation type not given).
  torS activates torR by phosphorylation.
  torR induces expression of torD.
  L-Noradrenaline/L-Adrenaline activates qseC.
  qseC activates qseB by phosphorylation.
  qseB induces expression of SbBS512_E1053 [fliC].
  Potassium cation activates kdpD.
  kdpD activates kdpE by phosphorylation.
  kdpE induces expression of kdpA, kdpB and kdpF.
  Ubiquinone/Menaquinone/2-Demethylmenaquinone inhibits arcB.
  arcB activates arcA by phosphorylation.
  glnD activates glnB.
  glnB activates glnL.
  glnL activates ntrC by phosphorylation.
  ntrC induces expression of glnA.
  Zinc cation/Lead is linked to zraS (relation type not given).
  zraS activates zraR by phosphorylation.
  zraR induces expression of zraP.
  Nitrogen is linked to glnL (relation type not given).
  L-Noradrenaline/L-Adrenaline is linked to qseC (relation type not given).
  qseC indirectly activates SbBS512_E2921 [glrK].
  SbBS512_E2921 [glrK] activates the complex of SbBS512_E2919 [glrR] + rpoN by phosphorylation.
  The complex of SbBS512_E2919 [glrR] + rpoN induces expression of SbBS512_E2984 [glmY].
  The complex of cheA + aer group (aer, tsr, cheM, tap) + cheW activates cheY and cheB by phosphorylation.
  cheB inhibits aer group by demethylation.
  cheR activates aer group by methylation.
  dpiA induces expression of citC, citD, citE, citF, citX and citG.

[Genes]
  phoR (SbBS512_E0319): phosphate regulon sensor protein PhoR [K07636; EC 2.7.13.3]
  phoB (SbBS512_E0318): phosphate regulon transcriptional regulatory protein PhoB [K07657]
  pstS (SbBS512_E4200): phosphate ABC transporter, periplasmic phosphate-binding protein PstS [K02040]
  phoQ (SbBS512_E1307): sensor histidine kinase PhoQ [K07637; EC 2.7.13.3]
  phoP (SbBS512_E1308): DNA-binding response regulator PhoP [K07660]
  SbBS512_A0243: putative acid phosphatase [K09474; EC 3.1.3.2]
  SbBS512_A0006: putative acid phosphatase [K09474; EC 3.1.3.2]
  envZ (SbBS512_E3783): osmolarity sensor protein EnvZ [K07638; EC 2.7.13.3]
  ompR (SbBS512_E3784): transcriptional regulatory protein OmpR [K07659]
  ompC (SbBS512_E0724): outer membrane protein C [K09475]
  ompF (SbBS512_E2389): outer membrane protein F [K09476]
  cpxA (SbBS512_E4391): sensor histidine kinase CpxA [K07640; EC 2.7.13.3]
  cpxR (SbBS512_E4392): transcriptional regulatory protein CpxR [K07662]
  SbBS512_E3265: conserved hypothetical protein [K25864]
  rstB (SbBS512_E1795): sensor histidine kinase RstB [K07639; EC 2.7.13.3]
  rstA (SbBS512_E1794): transcriptional regulatory protein RstA [K07661]
  degP (SbBS512_E0154): protease Do [K04771; EC 3.4.21.107]
  creC (SbBS512_E4947): sensor protein CreC [K07641; EC 2.7.13.3]
  creB (SbBS512_E4946): transcriptional regulatory protein CreB [K07663]
  baeS (SbBS512_E1155): sensor histidine kinase BaeS [K07642; EC 2.7.13.3]
  baeR (SbBS512_E1154): DNA-binding response regulator BaeR [K07664]
  mdtA (SbBS512_E1159): multidrug resistance protein MdtA [K07799]
  mdtB (SbBS512_E1158): multidrug resistance protein MdtB [K07788]
  mdtC (SbBS512_E1157): multidrug resistance protein MdtC [K07789]
  mdtD (SbBS512_E1156): multidrug resistance protein mdtD [K18326]
  cusB (SbBS512_E0468): cation efflux system protein CusB [K07798]
  qseC (SbBS512_E3460): sensor histidine kinase QseC [K07645; EC 2.7.13.3]
  qseB (SbBS512_E3459): transcriptional regulatory protein QseB [K07666]
  SbBS512_E1053: flagellin [K02406]
  kdpD (SbBS512_E0554): sensor protein KdpD [K07646; EC 2.7.13.3]
  kdpE (SbBS512_E0555): KDP operon transcriptional regulatory protein KdpE [K07667]
  kdpA (SbBS512_E0551): K+-transporting ATPase, A subunit [K01546]
  kdpB (SbBS512_E0552): K+-transporting ATPase, B subunit [K01547; EC 7.2.2.6]
  kdpF (SbBS512_E0550): K+-transporting ATPase, F subunit [K01545]
  torS (SbBS512_E2321): sensor histidine kinase/response regulator TorS [K07647; EC 2.7.13.3]
  torR (SbBS512_E2320): torCAD operon transcriptional regulatory protein TorR [K07772]
  torD (SbBS512_E2316): chaperone protein TorD [K03533]
  arcB (SbBS512_E3560): aerobic respiration control sensor protein ArcB [K07648; EC 2.7.13.3]
  arcA (SbBS512_E4949): aerobic respiration control protein ArcA [K07773]
  dnaA (SbBS512_E4223): chromosomal replication initiator protein DnaA [K02313]
  ddpX (SbBS512_E1751): D-alanyl-D-alanine dipeptidase [K08641; EC 3.4.13.22]
  fepA (SbBS512_E0485): ferrienterobactin receptor [K19611]
  dpiA (SbBS512_E0535): transcriptional regulatory protein DpiA [K07702]
  citC (SbBS512_E0532): citrate lyase synthetase [K01910; EC 6.2.1.22]
  citD (SbBS512_E0531): citrate lyase acyl carrier protein [K01646]
  citE (SbBS512_E0530): citrate (pro-3S)-lyase, beta subunit [K01644; EC 4.1.3.34]
  citF (SbBS512_E0529): citrate lyase, alpha subunit [K01643; EC 2.8.3.10]
  citX (SbBS512_E0528): apo-citrate lyase phosphoribosyl-dephospho-CoA transferase [K05964; EC 2.7.7.61]
  citG (SbBS512_E0527): triphosphoribosyl-dephospho-CoA synthase [K05966; EC 2.4.2.52]
  sfcA (SbBS512_E1742): malate dehydrogenase (oxaloacetate-decarboxylating) [K00027; EC 1.1.1.38]
  narX (SbBS512_E1389): nitrate/nitrite sensor protein NarX [K07673; EC 2.7.13.3]
  narL (SbBS512_E1388): nitrate/nitrite response regulator protein NarL [K07684]
  narQ (SbBS512_E2838): nitrate/nitrite sensor histidine kinase NarQ [K07674; EC 2.7.13.3]
  narP (SbBS512_E0748): nitrate/nitrite response regulator NarP [K07685]
  narH (SbBS512_E1393): nitrate reductase 1, beta subunit [K00371; EC 1.7.5.1, 1.7.99.-]
  narI (SbBS512_E1395): respiratory nitrate reductase 1, gamma subunit [K00374; EC 1.7.5.1, 1.7.99.-]
  narJ (SbBS512_E1394): nitrate reductase molybdenum cofactor assembly chaperone 1 [K00373]
  fdnH (SbBS512_E1738): formate dehydrogenase, nitrate-inducible, iron-sulfur subunit [K08349]
  fdnI (SbBS512_E1739): formate dehydrogenase, gamma subunit [K08350]
  frdA (SbBS512_E4686): fumarate reductase, flavoprotein subunit [K00244; EC 1.3.5.1]
  frdB (SbBS512_E4685): fumarate reductase, iron-sulfur protein [K00245; EC 1.3.5.1]
  frdC (SbBS512_E4684): fumarate reductase, cytochrome b subunit [K00246]
  frdD (SbBS512_E4683): fumarate reductase, D subunit [K00247]
  uhpC (SbBS512_E4252): regulatory protein UhpC [K07783]
  uhpB (SbBS512_E4251): sensor histidine kinase UhpB [K07675; EC 2.7.13.3]
  uhpA (SbBS512_E4250): transcriptional regulatory protein UhpA [K07686]
  uhpT (SbBS512_E4253): hexose phosphate transport protein [K07784]
  rcsF (SbBS512_E0190): exopolysaccharide synthesis regulator RcsF [K06080]
  rcsC (SbBS512_E0720): sensor histidine kinase/response regulator RcsC [K07677; EC 2.7.13.3]
  yojN (SbBS512_E0722): sensor histidine kinase YojN [K07676; EC 2.7.13.3]
  rcsA (SbBS512_E1072): colanic acid capsular biosynthesis activation protein A [K07781]
  rcsB (SbBS512_E0721): capsular synthesis regulator component B [K07687]
  barA (SbBS512_E3087): sensor histidine kinase/response regulator BarA [K07678; EC 2.7.13.3]
  uvrY (SbBS512_E1041): response regulator UvrY [K07689]
  sdiA (SbBS512_E1044): regulatory protein SdiA [K07782]
  csrA (SbBS512_E3181): carbon storage regulator [K03563]
  evgS (SbBS512_E2739): sensor histidine kinase/response regulator EvgS [K07679; EC 2.7.13.3]
  evgA (SbBS512_E2738): positive transcription regulator EvgA [K07690]
  emrK (SbBS512_E2737): drug resistance MFS transporter, membrane fusion protein (MFP) subunit EmrK [K07797]
  emrY (SbBS512_E2736): multidrug resistance protein Y [K07786]
  fimZ (SbBS512_E0462): fimbriae Z protein [K07688]
  ampC (SbBS512_E4682): beta-lactamase precursor [K01467; EC 3.5.2.6]
  SbBS512_E2377: outer membrane usher protein fimD homolog [K07347]
  glnD (SbBS512_E0159): protein-P-II uridylyltransferase [K00990; EC 2.7.7.59]
  glnB (SbBS512_E2918): nitrogen regulatory protein P-II 1 [K04751]
  glnL (SbBS512_E4345): nitrogen regulation protein NR(II) [K07708; EC 2.7.13.3]
  ntrC (SbBS512_E4344): nitrogen regulation protein NR(I) [K07712]
  glnA (SbBS512_E4346): glutamine synthetase [K01915; EC 6.3.1.2]
  zraS (SbBS512_E4495): sensor histidine kinase ZraS [K07709; EC 2.7.13.3]
  zraR (SbBS512_E4497): response regulator ZraR [K07713]
  zraP (SbBS512_E4493): zinc resistance-associated protein [K07803]
  SbBS512_E3016: acetyl-CoA acetyltransferase [K00626; EC 2.3.1.9]
  dctA (SbBS512_E3934): aerobic C4-dicarboxylate transport protein [K11103]
  rpoN (SbBS512_E3568): RNA polymerase sigma-54 factor [K03092]
  SbBS512_E2921: sensor histidine kinase [K07711; EC 2.7.13.3]
  SbBS512_E2919: sigma-54 dependent response regulator [K07715]
  SbBS512_E2984: putative sraJ RNA [K15841]
  hyb0 (SbBS512_E3424): hydrogenase-2 small chain [K06282; EC 1.12.99.6]
  hyaA (SbBS512_E2343): nickel-dependent hydrogenase, small subunit [K06282; EC 1.12.99.6]
  hybC (SbBS512_E3421): hydrogenase-2, large subunit [K06281; EC 1.12.99.6]
  hyaB (SbBS512_E2342): nickel-dependent hydrogenase 1, large subunit [K06281; EC 1.12.99.6]
  hyaC (SbBS512_E2341): Ni/Fe-hydrogenase 1 B-type cytochrome subunit HyaC [K03620]
  cheR (SbBS512_E2177): chemotaxis protein methyltransferase CheR [K00575; EC 2.1.1.80]
  tsr (SbBS512_E4893): methyl-accepting chemotaxis protein I [K05874]
  cheM (SbBS512_E2179): methyl-accepting chemotaxis protein II [K05875]
  tap (SbBS512_E2178): methyl-accepting chemotaxis protein IV [K05877]
  aer (SbBS512_E3508): aerotaxis receptor [K03776]
  cheW (SbBS512_E2180): chemotaxis adaptor protein CheW [K03408]
  cheA (SbBS512_E2181): chemotaxis protein CheA [K03407; EC 2.7.13.3]
  cheY (SbBS512_E2175): chemotaxis protein CheY [K03413]
  cheB (SbBS512_E2176): chemotaxis response regulator protein-glutamate methylesterase CheB [K03412; EC 3.1.1.61, 3.5.1.44]
  gltL (SbBS512_E0597): glutamate/aspartate ABC transporter, ATP-binding protein [K10004; EC 7.4.2.1]
  gltK (SbBS512_E0596): glutamate/aspartate ABC transporter, permease protein GltK [K10002]
  gltJ (SbBS512_E0595): glutamate/aspartate ABC transporter, permease protein GltJ [K10003]
  crp (SbBS512_E3733): catabolite gene activator [K10914]
  glsA (SbBS512_E1682): glutaminase [K01425; EC 3.5.1.2]
  glsA (SbBS512_E0420): glutaminase [K01425; EC 3.5.1.2]
  cydA (SbBS512_E0654): cytochrome d ubiquinol oxidase, subunit I [K00425; EC 7.1.1.7]
  appC (SbBS512_E2337): cytochrome bd-II oxidase, subunit I [K00425; EC 7.1.1.7]
  appB (SbBS512_E2336): cytochrome bd-II oxidase, subunit II [K00426; EC 7.1.1.7]
  cydB1 (SbBS512_E0655): cytochrome d ubiquinol oxidase, subunit II [K00426; EC 7.1.1.7]
  SbBS512_E0656: cyd operon protein YbgT [K00424; EC 7.1.1.7]
  tolC (SbBS512_E3468): outer membrane protein TolC [K12340]
  SbBS512_E1170: polysaccharide biosynthesis/export protein [K01991]
  yccZ (SbBS512_E2332): outer membrane lipoprotein, group 4 capsule (G4C) polysaccharide [K01991]
  wzb (SbBS512_E1171): low molecular weight protein-tyrosine-phosphatase wzb [K25307; EC 3.1.3.48]
  etp (SbBS512_E2333): low molecular weight protein-tyrosine-phosphatase [K25307; EC 3.1.3.48]
  wzc (SbBS512_E1172): tyrosine-protein kinase wzc [K16692; EC 2.7.10.3]
  etk1 (SbBS512_E2334): tyrosine-protein kinase etk [K16692; EC 2.7.10.3]
  SbBS512_E4135: UDP-N-acetylglucosamine 2-epimerase [K01791; EC 5.1.3.14]
  wecC (SbBS512_E4134): UDP-N-acetyl-D-mannosamine dehydrogenase [K02472; EC 1.1.1.336]
  SbBS512_E2580: pectinesterase [K01051; EC 3.1.1.11]
  flgM (SbBS512_E2255): negative regulator of flagellin synthesis FlgM [K02398]
